Glycine, serine and threonine metabolism - Ruditapes philippinarum (Manila clam)
KEGG pathway rphi00260
Organism: Ruditapes philippinarum (Manila clam) (Eukaryotes > Animals > other Protostomes > Mollusks)
Genes are placed on KEGG's reference pathway by orthology. The organism may not use every step.
Class: Metabolism > Amino acid metabolism

Serine is derived from 3-phospho-D-glycerate, an intermediate of glycolysis, and glycine is derived from serine. Threonine is an essential amino acid, which animals cannot synthesize. In bacteria and plants, threonine is derived from aspartate.

Serine biosynthesis, glycerate-3P => serine (module M00020, complete in this genome):
1) 3-Phospho-D-glycerate <=> 3-Phosphonooxypyruvate. 3-Phospho-D-glycerate + NAD+ <=> 3-Phosphonooxypyruvate + NADH + H+ (R01513, EC 1.1.1.95). Catalysed by D-3-phosphoglycerate dehydrogenase / 2-oxoglutarate reductase: 132724981.
2) 3-Phosphonooxypyruvate <=> O-Phospho-L-serine. O-Phospho-L-serine + 2-Oxoglutarate <=> 3-Phosphonooxypyruvate + L-Glutamate (R04173, EC 2.6.1.52). Catalysed by phosphoserine aminotransferase: 132738973.
3) O-Phospho-L-serine => L-Serine. O-Phospho-L-serine + H2O <=> L-Serine + Orthophosphate (R00582, EC 3.1.3.3). Catalysed by phosphoserine phosphatase: 132748628.

Betaine biosynthesis, choline => betaine (module M00555, complete in this genome):
1) Choline => Betaine aldehyde. Choline + Acceptor <=> Betaine aldehyde + Reduced acceptor (R01025, EC 1.1.99.1). Catalysed by choline dehydrogenase: 132714186, 132736606.
2) Betaine aldehyde => Betaine. Betaine aldehyde + NAD+ + H2O <=> Betaine + NADH + 2 H+ (R02565, EC 1.2.1.8). Catalysed by aldehyde dehydrogenase family 7 member A1: 132737852. Alternatively: Betaine aldehyde + NADP+ + H2O <=> Betaine + NADPH + 2 H+ (R02566, EC 1.2.1.8). Catalysed by aldehyde dehydrogenase family 7 member A1: 132737852.

Glycine cleavage system (module M00621, complete in this genome):
1) Glycine + Lipoylprotein <=> [Protein]-S8-aminomethyldihydrolipoyllysine + CO2 (R03425, EC 1.4.4.2). Catalysed by glycine cleavage system P protein (glycine dehydrogenase): 132750706.
2) [Protein]-S8-aminomethyldihydrolipoyllysine + Tetrahydrofolate <=> Dihydrolipoylprotein + 5,10-Methylenetetrahydrofolate + Ammonia (R04125, EC 2.1.2.10). Catalysed by glycine cleavage system T protein (aminomethyltransferase): 132750750, 132759654.
3) Dihydrolipoylprotein => Lipoylprotein. Dihydrolipoylprotein + NAD+ <=> Lipoylprotein + NADH + H+ (R03815, EC 1.8.1.4). Catalysed by dihydrolipoyl dehydrogenase: 132745245.
4) From the substrate of step 2: Glycine + Tetrahydrofolate => Ammonia + 5,10-Methylenetetrahydrofolate. Glycine + Tetrahydrofolate + NAD+ <=> 5,10-Methylenetetrahydrofolate + Ammonia + CO2 + NADH + H+ (R01221, EC 1.4.1.27). Catalysed by glycine cleavage system P protein (glycine dehydrogenase): 132750706; dihydrolipoyl dehydrogenase: 132745245; glycine cleavage system T protein (aminomethyltransferase): 132750750, 132759654; glycine cleavage system H protein: 132718169.

Cysteine biosynthesis, homocysteine + serine => cysteine (module M00338, complete in this genome):
1) L-Serine + L-Homocysteine => L-Cystathionine. L-Serine + L-Homocysteine <=> L-Cystathionine + H2O (R01290, EC 4.2.1.22). Catalysed by cystathionine beta-synthase: 132713340.
2) L-Cystathionine <=> L-Cysteine. L-Cystathionine + H2O <=> L-Cysteine + Ammonia + 2-Oxobutanoate (R01001, EC 4.4.1.1). Catalysed by cystathionine gamma-lyase: 132714579.

Betaine degradation, bacteria, betaine => pyruvate (module M00975, partly present):
1) Betaine => N,N-Dimethylglycine. Reaction R13016. No gene is listed for this step.
2) N,N-Dimethylglycine => Sarcosine. Reaction R01564 or R01565 or R13028. No gene is listed for this step.
3) Sarcosine => Glycine. Sarcosine + H2O + Oxygen <=> Glycine + Formaldehyde + Hydrogen peroxide (R00610, EC 1.5.3.1). Catalysed by sarcosine oxidase / L-pipecolate oxidase: 132751580, 132751587.
4) Glycine <=> L-Serine. 5,10-Methylenetetrahydrofolate + Glycine + H2O <=> Tetrahydrofolate + L-Serine (R00945, EC 2.1.2.1). Catalysed by glycine hydroxymethyltransferase: 132731723, 132746404.
5) L-Serine => Pyruvate. L-Serine <=> Pyruvate + Ammonia (R00220, EC 4.3.1.17, 4.3.1.19). Catalysed by threonine dehydratase: 132735795, 132736205, 132739453, 132739454, 132754166; L-serine/L-threonine ammonia-lyase: 132723489, 132723516, 132739070, 132739071.

Further reactions:
- Betaine => N,N-Dimethylglycine. Betaine + L-Homocysteine <=> N,N-Dimethylglycine + L-Methionine (R02821, EC 2.1.1.5). Catalysed by betaine-homocysteine S-methyltransferase: 132734918, 132738754, 132738770, 132746720, 132747124, 132747125, 132749131, 132749132.
- L-Threonine <=> Glycine. L-Threonine <=> Glycine + Acetaldehyde (R00751, EC 4.1.2.48). Catalysed by threonine aldolase: 132743742.
- Glycine <=> L-2-Amino-3-oxobutanoic acid. Acetyl-CoA + Glycine <=> CoA + L-2-Amino-3-oxobutanoic acid (R00371, EC 2.3.1.29). Catalysed by glycine C-acetyltransferase: 132720697.
- Aminoacetone => Methylglyoxal. Aminoacetone + H2O + Oxygen <=> Methylglyoxal + Ammonia + Hydrogen peroxide (R02529, EC 1.4.3.21, 1.4.3.4). Catalysed by monoamine oxidase: 132716220, 132729115; primary-amine oxidase: 132729626, 132737519, 132737520, 132745290, 132748325.
- Glycine <=> Glyoxylate. Glycine + 2-Oxoglutarate <=> Glyoxylate + L-Glutamate (R00372, EC 2.6.1.44). Catalysed by alanine-glyoxylate transaminase / (R)-3-amino-2-methylpropionate-pyruvate transaminase: 132725346, 132737157; alanine-glyoxylate transaminase / serine-glyoxylate transaminase / serine-pyruvate transaminase: 132748887.
- Glycine => 5-Aminolevulinate. Succinyl-CoA + Glycine <=> 5-Aminolevulinate + CoA + CO2 (R00830, EC 2.3.1.37). Catalysed by 5-aminolevulinate synthase: 132714978.
- Glycine <=> L-Allothreonine. L-Allothreonine <=> Glycine + Acetaldehyde (R06171, EC 4.1.2.48). Catalysed by threonine aldolase: 132743742.
- L-Threonine => 2-Oxobutanoate. L-Threonine <=> 2-Oxobutanoate + Ammonia (R00996, EC 4.3.1.19). Catalysed by threonine dehydratase: 132735795, 132736205, 132739453, 132739454, 132754166; L-serine/L-threonine ammonia-lyase: 132723489, 132723516, 132739070, 132739071.
- L-Threonine => L-2-Amino-3-oxobutanoic acid. L-Threonine + NAD+ <=> L-2-Amino-3-oxobutanoic acid + NADH + H+ (R01465, EC 1.1.1.103). Catalysed by threonine 3-dehydrogenase: 132722227.
- L-Serine <=> Hydroxypyruvate. L-Serine + Pyruvate <=> Hydroxypyruvate + L-Alanine (R00585, EC 2.6.1.51). Catalysed by alanine-glyoxylate transaminase / serine-glyoxylate transaminase / serine-pyruvate transaminase: 132748887.
- L-Serine <=> Glycine. L-Serine + Glyoxylate <=> Hydroxypyruvate + Glycine (R00588, EC 2.6.1.45). Catalysed by alanine-glyoxylate transaminase / serine-glyoxylate transaminase / serine-pyruvate transaminase: 132748887.
- L-Serine <=> D-Serine (R00589, EC 5.1.1.18). Catalysed by serine racemase: 132721375, 132726743, 132727847, 132727848, 132745811, 132745816.
- D-Serine <=> Pyruvate. D-Serine <=> Pyruvate + Ammonia (R00221, EC 4.3.1.18). Catalysed by D-serine ammonia-lyase: 132718305.
- L-Serine => L-Cysteine. L-Serine + Hydrogen sulfide <=> L-Cysteine + H2O (R00891, EC 4.2.1.22). Catalysed by cystathionine beta-synthase: 132713340.
- D-Glycerate <=> Hydroxypyruvate. D-Glycerate + NAD+ <=> Hydroxypyruvate + NADH + H+ (R01388, EC 1.1.1.81). Catalysed by glyoxylate/hydroxypyruvate reductase: 132724036, 132724105, 132733721, 132742254, 132742255, 132742256.
- D-Glycerate <=> Hydroxypyruvate. D-Glycerate + NADP+ <=> Hydroxypyruvate + NADPH + H+ (R01392, EC 1.1.1.79, 1.1.1.81). Catalysed by glyoxylate/hydroxypyruvate reductase: 132724036, 132724105, 132733721, 132742254, 132742255, 132742256.
- D-Glycerate => 2-Phospho-D-glycerate. D-Glycerate + ATP <=> 2-Phospho-D-glycerate + ADP (R08572, EC 2.7.1.165). Catalysed by glycerate 2-kinase: 132758499.
- 2-Phospho-D-glycerate <=> 3-Phospho-D-glycerate (R01518, EC 5.4.2.11). Catalysed by 2,3-bisphosphoglycerate-dependent phosphoglycerate mutase: 132733985, 132758462.

Other genes on the map:
- 132744007: probable flavin-containing monoamine oxidase
- 132744010: probable flavin-containing monoamine oxidase

Modules complete in this genome:
- Serine biosynthesis, glycerate-3P => serine (M00020)
- Cysteine biosynthesis, homocysteine + serine => cysteine (M00338)
- Betaine biosynthesis, choline => betaine (M00555)
- Glycine cleavage system (M00621)
